# Glutathione metabolism - Zhongshania aliphaticivorans
KEGG pathway zal00480
Organism: Zhongshania aliphaticivorans (Prokaryotes > Bacteria > other Gammaproteobacteria > Zhongshania)
Derived from the reference map by orthology, which does not show that the pathway is active here.
Only part of this genome's gene assignments is listed here.
Class: Metabolism > Metabolism of other amino acids

Glutathione biosynthesis, glutamate => glutathione (module M00118, complete in this genome):
1) L-Glutamate => gamma-L-Glutamyl-L-cysteine. ATP + L-Glutamate + L-Cysteine <=> ADP + Orthophosphate + gamma-L-Glutamyl-L-cysteine (R00894, EC 6.3.2.2). Catalysed by glutamate---cysteine ligase: AZF00_00400.
2) gamma-L-Glutamyl-L-cysteine => Glutathione. ATP + gamma-L-Glutamyl-L-cysteine + Glycine <=> ADP + Orthophosphate + Glutathione (R00497, EC 6.3.2.3). Catalysed by glutathione synthase: AZF00_17360.

Further reactions:
  NADPH + Glutathione disulfide => NADP+ + Glutathione. 2 Glutathione + NADP+ <=> Glutathione disulfide + NADPH + H+ (R00115, EC 1.8.1.7). Catalysed by glutathione reductase (NADPH): AZF00_08380.
  Glutathione => Glutathione disulfide. Hydrogen peroxide + 2 Glutathione <=> Glutathione disulfide + 2 H2O (R00274, EC 1.11.1.9). Catalysed by glutathione peroxidase: AZF00_06735.
  Glutathione => Cys-Gly + L-Glutamate. Glutathione + H2O <=> Cys-Gly + L-Glutamate (R00494, EC 3.4.19.13). Catalysed by gamma-glutamyltranspeptidase / glutathione hydrolase: AZF00_01025.
  Cys-Gly => Glycine + L-Cysteine. Cys-Gly + H2O <=> L-Cysteine + Glycine (R00899, EC 3.4.11.1, 3.4.11.2). Catalysed by leucyl aminopeptidase: AZF00_11175; aminopeptidase N: pepN (AZF00_06910).
  Glutathione + L-Amino acid => (5-L-Glutamyl)-L-amino acid + Cys-Gly. Glutathione + L-Amino acid <=> Cys-Gly + (5-L-Glutamyl)-L-amino acid (R01262, EC 2.3.2.2). Catalysed by gamma-glutamyltranspeptidase / glutathione hydrolase: AZF00_01025.
  Spermidine + Glutathione => Glutathionylspermidine. ATP + Glutathione + Spermidine <=> ADP + Orthophosphate + Glutathionylspermidine (R01917, EC 6.3.1.8). Catalysed by glutathionylspermidine amidase/synthetase: AZF00_15680.
  Glutathionylspermidine => Spermidine + Glutathione. Glutathionylspermidine + H2O <=> Glutathione + Spermidine (R01918, EC 3.5.1.78). Catalysed by glutathionylspermidine amidase/synthetase: AZF00_15680.
  RX + Glutathione => R-S-Glutathione. RX + Glutathione <=> Halide + R-S-Glutathione (R03522, EC 2.5.1.18). Catalysed by glutathione S-transferase: AZF00_01730, AZF00_05340, AZF00_05390, AZF00_08550, AZF00_12225, AZF00_12590, AZF00_17305.
  R-S-Glutathione => R-S-Cysteinylglycine + L-Glutamate. R-S-Glutathione + H2O <=> R-S-Cysteinylglycine + L-Glutamate (R03916, EC 2.3.2.2). Catalysed by gamma-glutamyltranspeptidase / glutathione hydrolase: AZF00_01025.
  R-S-Cysteinylglycine => S-Substituted L-cysteine + Glycine. R-S-Cysteinylglycine + H2O <=> S-Substituted L-cysteine + Glycine (R04951, EC 3.4.11.1, 3.4.11.2). Catalysed by leucyl aminopeptidase: AZF00_11175; aminopeptidase N: pepN.
  Glutathione => Glutathione disulfide. 2 Glutathione + ROOH <=> Glutathione disulfide + H2O + ROH (R12578, EC 1.11.1.27). Catalysed by glutaredoxin/glutathione-dependent peroxiredoxin: AZF00_00485.
  NADP+ => NADPH. Isocitrate + NADP+ <=> 2-Oxoglutarate + CO2 + NADPH + H+ (R00267, EC 1.1.1.42). Catalysed by isocitrate dehydrogenase: AZF00_08310.
  NADP+ => NADPH. beta-D-Glucose 6-phosphate + NADP+ <=> D-Glucono-1,5-lactone 6-phosphate + NADPH + H+ (R02736, EC 1.1.1.363, 1.1.1.49). Catalysed by glucose-6-phosphate 1-dehydrogenase: AZF00_05855, AZF00_13045.
  Putrescine => Spermidine. S-Adenosylmethioninamine + Putrescine <=> 5'-Methylthioadenosine + Spermidine (R01920, EC 2.5.1.16). Catalysed by spermidine synthase: AZF00_11910.
  Cadaverine => Aminopropylcadaverine. S-Adenosylmethioninamine + Cadaverine <=> 5'-Methylthioadenosine + Aminopropylcadaverine (R08359, EC 2.5.1.16). Catalysed by spermidine synthase: AZF00_11910.

Modules complete in this genome:
  Glutathione biosynthesis, glutamate => glutathione (M00118)
